# Eda2r
Organism: Mus musculus (translated from human by orthology)
Evidence: text mining, prediction, high-throughput screens or automatic expansion of pathway diagrams; not curated as such by hand
Identifier: Q8BX35
Protein name: Tumor necrosis factor receptor superfamily member 27

Text-mined or predicted regulation:
Tp53 (Cellular tumor antigen p53) induces transcription of Eda2r [ExTRI, PAZAR, DoRothEA confidence D; PMID 19543321, 20434500]
Transcription factors without a cited paper, each regulates transcription of Eda2r: Tfap2c [PAZAR, DoRothEA confidence D]